Organism: Legionella spiritensis. Proteins placed by automatic annotation (unreviewed entries).

Sub-pathway: lipid IV(A) from (3R)-3-hydroxytetradecanoyl-[acyl-carrier-protein] and UDP-N-acetyl-alpha-D-glucosamine
Step 1 of 6: acyl-[acyl-carrier-protein]--UDP-N-acetylglucosamine O-acyltransferase (EC 2.3.1.129). Genes: lpxA (Lspi_0294, A0A0W0ZAC0)
  a (3R)-hydroxyacyl-[ACP] + UDP-N-acetyl-alpha-D-glucosamine = a UDP-3-O-[(3R)-3-hydroxyacyl]-N-acetyl-alpha-D-glucosamine + holo-[ACP] [RHEA:67812]
Step 2 of 6: UDP-3-O-acyl-N-acetylglucosamine deacetylase (EC 3.5.1.108). Genes: lpxC (Lspi_0801, A0A0W0Z697)
  a UDP-3-O-[(3R)-3-hydroxyacyl]-N-acetyl-alpha-D-glucosamine + H2O = a UDP-3-O-[(3R)-3-hydroxyacyl]-alpha-D-glucosamine + acetate [RHEA:67816]
Step 4 of 6: UDP-2,3-diacylglucosamine diphosphatase (EC 3.6.1.54). Genes: lpxH (Lspi_2234, A0A0W0YXJ5)
  UDP-2-N,3-O-bis[(3R)-3-hydroxytetradecanoyl]-alpha-D-glucosamine + H2O = 2-N,3-O-bis[(3R)-3-hydroxytetradecanoyl]-alpha-D-glucosaminyl 1-phosphate + UMP + 2 H(+) [RHEA:25213]
Step 6 of 6: tetraacyldisaccharide 4'-kinase (EC 2.7.1.130). Genes: lpxK_2 (Lspi_2644, A0A0W0YWY5)
  a lipid A disaccharide + ATP = a lipid IVA + ADP + H(+) [RHEA:67840]

Pathway: lipid IV(A) biosynthesis (glycolipid biosynthesis) in Legionella spiritensis.
